Organism: Noviherbaspirillum autotrophicum. Proteins placed by automatic annotation (unreviewed entries).

Sub-pathway: L-valine from pyruvate
Step 1 of 4: acetolactate synthase (EC 2.2.1.6). Genes: TSA66_18180 (A0A0C1Y5M7), TSA66_18175 (A0A0C1YNX6)
  2 pyruvate + H(+) = (2S)-2-acetolactate + CO2 [RHEA:25249]
Step 2 of 4: ketol-acid reductoisomerase (NADP(+)) (EC 1.1.1.86); ketol-acid reductoisomerase [NAD(P)(+)] (EC 1.1.1.383). Genes: ilvC (TSA66_18185, A0A0C2BQE3)
  (2R)-2,3-dihydroxy-3-methylbutanoate + NADP(+) = (2S)-2-acetolactate + NADPH + H(+) [RHEA:22068]
  (2R,3R)-2,3-dihydroxy-3-methylpentanoate + NADP(+) = (S)-2-ethyl-2-hydroxy-3-oxobutanoate + NADPH + H(+) [RHEA:13493]
Step 3 of 4: dihydroxy-acid dehydratase (EC 4.2.1.9). Genes: ilvD (TSA66_24785, A0A0C2BZ80)
  (2R,3R)-2,3-dihydroxy-3-methylpentanoate = (S)-3-methyl-2-oxopentanoate + H2O [RHEA:27694]
  (2R)-2,3-dihydroxy-3-methylbutanoate = 3-methyl-2-oxobutanoate + H2O [RHEA:24809]
Step 4 of 4: branched-chain-amino-acid transaminase (EC 2.6.1.42). Genes: ilvE (TSA66_14440, A0A0C2BNU1)
  L-leucine + 2-oxoglutarate = 4-methyl-2-oxopentanoate + L-glutamate [RHEA:18321]
  L-valine + 2-oxoglutarate = 3-methyl-2-oxobutanoate + L-glutamate [RHEA:24813]
  L-isoleucine + 2-oxoglutarate = (S)-3-methyl-2-oxopentanoate + L-glutamate [RHEA:24801]

Pathway: L-valine biosynthesis (amino-acid biosynthesis) in Noviherbaspirillum autotrophicum.
